Regulon: 930349 targets
Species: Arabidopsis lyrata
Database: PlantRegMap
Method: promoter scan with the factor's binding motif, no further support

Genes with the motif in their promoter (1834):
311313, 311453, 311459, 311471, 311482, 311624, 311738, 311790, 311843, 312224, 312271, 312565, 312580, 312599, 312620, 313103, 313236, 313471, 313639, 313917, 313993, 314065, 314093, 314163, 314186,
314380, 314430, 314546, 314657, 314680, 314745, 314800, 314839, 314877, 314947, 314966, 314991, 315069, 315436, 315930, 316331, 316612, 316819, 316857, 317083, 317222, 317466, 317521, 317589, 317739,
317898, 318143, 318449, 318572, 318699, 318717, 318995, 319024, 319110, 319176, 319456, 319541, 319567, 319944, 320007, 320045, 320242, 320270, 320374, 320377, 320719, 320744, 320921, 320982, 321364,
321928, 322019, 322085, 322272, 322277, 322284, 322499, 322539, 322596, 322631, 322676, 323005, 323091, 323168, 323209, 323319, 323331, 323586, 323669, 323672, 323685, 323710, 323833, 323930, 324032,
324077, 324433, 324508, 324780, 324794, 324953, 325054, 325146, 325169, 325255, 325507, 325603, 326056, 326109, 326200, 326334, 326521, 326528, 326545, 326666, 327206, 327414, 327886, 328030, 328078,
328224, 328325, 328336, 328749, 328776, 328949, 329091, 329352, 329973, 330218, 330455, 330601, 330612, 330665, 330887, 330904, 330947, 331131, 331183, 331394, 331707, 331733, 332265, 332390, 332565,
333044, 333053, 333169, 333237, 333399, 333453, 333465, 333554, 333566, 333980, 334275, 334363, 334438, 334745, 334804, 334850, 335156, 335233, 335308, 335508, 335524, 335550, 336147, 336206, 336756,
336806, 336820, 336890, 336994, 337067, 337098, 337343, 337393, 337730, 337885, 337888, 338073, 338388, 338397, 338526, 338604, 338633, 338769, 339044, 339532, 339915, 340294, 340511, 340552, 340626,
340662, 340677, 341076, 341089, 341099, 341755, 341959, 342129, 342232, 342328, 342398, 342410, 342752, 342844, 343134, 343146, 343169, 343233, 343256, 343571, 344110, 344113, 344210, 344395, 344504,
344530, 344577, 344590, 344670, 344955, 345126, 345328, 346227, 346618, 346781, 346994, 347008, 347073, 347189, 347295, 347366, 347425, 347431, 347486, 347512, 347584, 347590, 347965, 348107, 348528,
348779, 348800, 349113, 349470, 349471, 349540, 349542, 349774, 350453, 350903, 350938, 351250, 351426, 351449, 351855, 351866, 351886, 351992, 352174, 352320, 352456, 352825, 353102, 353278, 353523,
353527, 353562, 353623, 354010, 354188, 354767, 355180, 355259, 355402, 355506, 355896, 356399, 356522, 356527, 356728, 356809, 357005, 357521, 357570, 358009, 358185, 358227, 358290, 358300, 358506,
358729, 359123, 359240, 359384, 359541, 359594, 359639, 359673, 359706, 359733, 470079, 470081, 470094, 470202, 470234, 470259, 470361, 470362, 470364, 470418, 470513, 470535, 470561, 470600, 470604,
470633, 470660, 470704, 470722, 470736, 470745, 470915, 470916, 471010, 471042, 471047, 471112, 471138, 471202, 471257, 471300, 471301, 471310, 471334, 471351, 471366, 471447, 471551, 471668, 471685,
471687, 471712, 471721, 471839, 471960, 471979, 471993, 472070, 472127, 472130, 472150, 472194, 472236, 472320, 472327, 472333, 472374, 472387, 472420, 472587, 472598, 472617, 472658, 472690, 472752,
472771, 472786, 472914, 473074, 473075, 473098, 473107, 473176, 473311, 473402, 473408, 473416, 473436, 473486, 473542, 473569, 473645, 473744, 473749, 473756, 473787, 473867, 473876, 473992, 473993,
473996, 474012, 474136, 474162, 474167, 474203, 474215, 474241, 474268, 474279, 474427, 474542, 474543, 474545, 474546, 474557, 474562, 474585, 474663, 474687, 474725, 474774, 474797, 474855, 474857,
474889, 475008, 475075, 475086, 475101, 475168, 475202, 475310, 475354, 475412, 475495, 475499, 475660, 475688, 475737, 475772, 475803, 475823, 475841, 475942, 475946, 476004, 476148, 476279, 476315,
476456, 476461, 476515, 476542, 476546, 476564, 476609, 476614, 476698, 476701, 476729, 476794, 476812, 476912, 477053, 477180, 477224, 477281, 477291, 477298, 477318, 477335, 477351, 477352, 477353,
477362, 477495, 477496, 477521, 477575, 477682, 477747, 477922, 477952, 478063, 478089, 478161, 478188, 478197, 478211, 478254, 478268, 478281, 478461, 478462, 478464, 478465, 478636, 478657, 478769,
478776, 478787, 478916, 478970, 479138, 479261, 479266, 479291, 479304, 479372, 479404, 479428, 479518, 479524, 479592, 479641, 479720, 479732, 479745, 479759, 479804, 479810, 479857, 479891, 479925,
479938, 479958, 479972, 479980, 479998, 480001, 480077, 480108, 480132, 480308, 480348, 480386, 480432, 480599, 480606, 480636, 480637, 480687, 480711, 480820, 480844, 480926, 480928, 480954, 480956,
480978, 481012, 481043, 481069, 481108, 481153, 481154, 481194, 481204, 481209, 481239, 481262, 481263, 481300, 481407, 481450, 481458, 481500, 481593, 481615, 481669, 481720, 481721, 481757, 481759,
481873, 481903, 481926, 481927, 481963, 482026, 482047, 482130, 482244, 482304, 482339, 482413, 482492, 482494, 482498, 482524, 482613, 482642, 482644, 482682, 482744, 482750, 482919, 482966, 483028,
483031, 483236, 483326, 483429, 483580, 483610, 483684, 483695, 483726, 483732, 483764, 483772, 484032, 484098, 484112, 484149, 484183, 484188, 484254, 484262, 484328, 484387, 484442, 484472, 484506,
484610, 484754, 484897, 484900, 484955, 484965, 484968, 484989, 485009, 485059, 485103, 485127, 485145, 485217, 485221, 485234, 485240, 485242, 485314, 485352, 485366, 485372, 485412, 485452, 485548,
485670, 485693, 485801, 485811, 485877, 486019, 486048, 486111, 486123, 486150, 486171, 486213, 486264, 486427, 486501, 486521, 486522, 486617, 486651, 486728, 486769, 486774, 486784, 486794, 486851,
486909, 486946, 486999, 487029, 487162, 487165, 487251, 487347, 487366, 487367, 487368, 487443, 487444, 487771, 487923, 488004, 488135, 488180, 488196, 488242, 488314, 488323, 488376, 488489, 488501,
488575, 488658, 488687, 488766, 488786, 488788, 488819, 488830, 489019, 489029, 489037, 489087, 489144, 489157, 489200, 489205, 489488, 489724, 489762, 489787, 489806, 489963, 489982, 490026, 490032,
490075, 490115, 490205, 490246, 490264, 490379, 490476, 490527, 490588, 490589, 490654, 490697, 490730, 490739, 490770, 490803, 490852, 490886, 490927, 490928, 490930, 490934, 491060, 491116, 491124,
491252, 491441, 491586, 491623, 491771, 491772, 491780, 491811, 491894, 491957, 492045, 492258, 492327, 492350, 492418, 492485, 492503, 492521, 492605, 492664, 492693, 492772, 492815, 492840, 492863,
492869, 492923, 492998, 493129, 493280, 493314, 493316, 493354, 493362, 493412, 493487, 493510, 493535, 493583, 493620, 493658, 493763, 493833, 493921, 493934, 493967, 493991, 494103, 494165, 494217,
494236, 494323, 494358, 494406, 494505, 494572, 494807, 494878, 494964, 495006, 495015, 495120, 495185, 495283, 495306, 495312, 495357, 495535, 495542, 495572, 495579, 495669, 495766, 495829, 495834,
495848, 495856, 495879, 495958, 495988, 496052, 496095, 496148, 496246, 496290, 496412, 496480, 496533, 496535, 496620, 496643, 496682, 496683, 496790, 496844, 496850, 496872, 496910, 496920, 496932,
497154, 497178, 497263, 497341, 497405, 497456, 497488, 497572, 887377, 887404, 887450, 887517, 887553, 887565, 887593, 887595, 887640, 887669, 887679, 887716, 887721, 887737, 887794, 887811, 887851,
887940, 887959, 887970, 888012, 888093, 888226, 888335, 888342, 888512, 888769, 888825, 888976, 889070, 889083, 889195, 889656, 889838, 889841, 889956, 890303, 890387, 890477, 890578, 890697, 890769,
890936, 891016, 891028, 891052, 891076, 891137, 891181, 891186, 891237, 891327, 891336, 891448, 891504, 891512, 891841, 892013, 892173, 892225, 892283, 892421, 892425, 892608, 892739, 892760, 892856,
893082, 893151, 893247, 893746, 893752, 893755, 893810, 894058, 894102, 894141, 894454, 894626, 894733, 894755, 894757, 894896, 895208, 895265, 895419, 895520, 895777, 895839, 895852, 895867, 895873,
896100, 896256, 896317, 896524, 896724, 896727, 896735, 896757, 896760, 897056, 897115, 897165, 897167, 897248, 897250, 897252, 897297, 897334, 897335, 897345, 897351, 897358, 897389, 897419, 897439,
897457, 897475, 897634, 898355, 898699, 899140, 899203, 899295, 899437, 899542, 899660, 899663, 899744, 899782, 899871, 900070, 900102, 900119, 900201, 900248, 900387, 900434, 900450, 900473, 900542,
900701, 900741, 900750, 900807, 900811, 900835, 900866, 900998, 901018, 901208, 901220, 901241, 901385, 901492, 901791, 901922, 902103, 902223, 902224, 902514, 902523, 902574, 902591, 902782, 902806,
902826, 902855, 902937, 903004, 903036, 903064, 903082, 903601, 903709, 904095, 904144, 905056, 905065, 905426, 905531, 905698, 905724, 905736, 905784, 905913, 905989, 906015, 906053, 906101, 906155,
906174, 906179, 906198, 906268, 906318, 906345, 906361, 906372, 906399, 906425, 906481, 906697, 906699, 906919, 907155, 907172, 907180, 907276, 907367, 907713, 907839, 908422, 908513, 908906, 908965,
909050, 909112, 909249, 909279, 909351, 909433, 909468, 909573, 909634, 909736, 909880, 910099, 910228, 910883, 910977, 910982, 911216, 911502, 911526, 911640, 911743, 911904, 911943, 911955, 912222,
912387, 912406, 912415, 912506, 912583, 912777, 912807, 912837, 912913, 913003, 913086, 913131, 913375, 913379, 913460, 913498, 913534, 913598, 913766, 913773, 913849, 913908, 913909, 913935, 914056,
914109, 914217, 914269, 914740, 914878, 914882, 914939, 914986, 915038, 915066, 915087, 915091, 915117, 915119, 915144, 915237, 915416, 915612, 915626, 915647, 915685, 915742, 915861, 915870, 915897,
915958, 915959, 916008, 916017, 916163, 916200, 916250, 916256, 916259, 916260, 916277, 916339, 916527, 916553, 916613, 916639, 916728, 916806, 916966, 917652, 917744, 917747, 917892, 918311, 918394,
918532, 918657, 918672, 918741, 918788, 919050, 919090, 919111, 919118, 919143, 919288, 919381, 919411, 919419, 919517, 919569, 919570, 919615, 919679, 919738, 919859, 919886, 919890, 919969, 920018,
920029, 920040, 920074, 920143, 920273, 920285, 920365, 920395, 920485, 920522, 920561, 920737, 920806, 920896, 920975, 921003, 921026, 921039, 921121, 921142, 921165, 921207, 921296, 921362, 921363,
921381, 921494, 921495, 921530, 921531, 921543, 921544, 921545, 921584, 921674, 921724, 921729, 921730, 921747, 921752, 921783, 921786, 921807, 921816, 921847, 921894, 921905, 921968, 922049, 922054,
922161, 922187, 922190, 922229, 922237, 922256, 922318, 922355, 922379, 922408, 922568, 922640, 922661, 922673, 922723, 922942, 922958, 923008, 923021, 923024, 923074, 923125, 923147, 923153, 923317,
923365, 923366, 923379, 923403, 923482, 923506, 923518, 923557, 923563, 923591, 923596, 923610, 923636, 923688, 923752, 923753, 923776, 923881, 924043, 924047, 924071, 924153, 924173, 924174, 924340,
924442, 924459, 924478, 924530, 924531, 924573, 924583, 924663, 924708, 924847, 924929, 925001, 925007, 925046, 925053, 925128, 925133, 925196, 925197, 925208, 925310, 925331, 925338, 925354, 925745,
925747, 925780, 925912, 925932, 925980, 925981, 926011, 926029, 926060, 926073, 926121, 926128, 926155, 926293, 926322, 926503, 926504, 926546, 926547, 926644, 926656, 926663, 926698, 926700, 926733,
926836, 926881, 926972, 927049, 927082, 927086, 927157, 927211, 927238, 927270, 927355, 927413, 927433, 927517, 927520, 927538, 927551, 927619, 927661, 927748, 927762, 927910, 927953, 928156, 928171,
928172, 928208, 928248, 928265, 928275, 928279, 928358, 928432, 928481, 928539, 928634, 928694, 928719, 928875, 928962, 929085, 929099, 929111, 929176, 929212, 929218, 929328, 929350, 929488, 929517,
929564, 929630, 929682, 929694, 929695, 929889, 929976, 929977, 930040, 930138, 930147, 930148, 930194, 930229, 930310, 930322, 930323, 930328, 930329, 930422, 930482, 930544, 930580, 930659, 930742,
930743, 930762, 930767, 930898, 930905, 930924, 930960, 930961, 930964, 931052, 931106, 931207, 931218, 931273, 931308, 931330, 931350, 931351, 931375, 931525, 931606, 931789, 931794, 931891, 932028,
932108, 932181, 932325, 932329, 932406, 932428, 932464, 932568, 932592, 932623, 932706, 932711, 932757, 932772, 932800, 932859, 932931, 932954, 932978, 932998, 933018, 933069, 933091, 933133, 933167,
933420, 933437, 933450, 933521, 933611, 933612, 933640, 933646, 933658, 933726, 933791, 933819, 933852, 933891, 933901, 933948, 933983, 934018, 934220, 934288, 934346, 934426, 934482, 934834, 934902,
935058, 935150, 935222, 935295, 935495, 935582, 935792, 935902, 935904, 935920, 935977, 935986, 936004, 936005, 936456, 936481, 936489, 936491, 936568, 936569, 936587, 936593, 936637, 936658, 936698,
936786, 936820, 936828, 936852, 936864, 936911, 936983, 936987, 936995, 937021, 937176, 937299, 937479, 937568, 937661, 937683, 937723, 937728, 937908, 937932, 938022, 938060, 938119, 938136, 938140,
938385, 938476, 938515, 938542, 938644, 938669, 938705, 938727, 938731, 938899, 938978, 938990, 939075, 939090, 939103, 939174, 939182, 939208, 939229, 939264, 939270, 939327, 939340, 939352, 939353,
939440, 939441, 939468, 939586, 939605, 939666, 939752, 939849, 939897, 939998, 940076, 940162, 940175, 940242, 940275, 940325, 940425, 940479, 940511, 940570, 940574, 940600, 940606, 940650, 940706,
940755, 940759, 940771, 940920, 941015, 941021, 941071, 941198, 941199, 941313, 941343, 941401, 941404, 941405, 941410, 941473, 941522, 941568, 941687, 941719, 941736, 941784, 941785, 941786, 941792,
941983, 942023, 942024, 942118, 942249, 942336, 942407, 942413, 942489, 942583, 942651, 942697, 942704, 942728, 942788, 942815, 942841, 942848, 942910, 942912, 942928, 942959, 942962, 943189, 943240,
943255, 943325, 943349, 943396, 943543, 943625, 943674, 943724, 943769, 943829, 943830, 943858, 943869, 943990, 943991, 943996, 944003, 944075, 944077, 944125, 944141, 944205, 944247, 944253, 944393,
944439, 944494, 944495, 944508, 944521, 944554, 944602, 944646, 944690, 944716, 944785, 944802, 944834, 944893, 944964, 944981, 945048, 945051, 945082, 945111, 945138, 945188, 945237, 945285, 945487,
945614, 945679, 945850, 945857, 946041, 946100, 946141, 946418, 946420, 946475, 946602, 946646, 946655, 946710, 946806, 946828, 946877, 946890, 946921, 947009, 947105, 947129, 947150, 947151, 947152,
947195, 947205, 947222, 947290, 947358, 947481, 947484, 947487, 947553, 947574, 947595, 947602, 947629, 947722, 947748, 947825, 947828, 947846, 947896, 947898, 947918, 948014, 948148, 948265, 948291,
948327, 948332, 948499, 948509, 948527, 948601, 948643, 948785, 948820, 948844, 948877, 948912, 948975, 948992, 949013, 949105, 949182, 949197, 949560, 949594, 949628, 949655, 949695, 949753, 949959,
949999, 950033, 950351, 950384, 950414, 950479, 950491, 950504, 950547, 950687, 950719, 950727, 950744, 950840, 950858, 950964, 950998, 951075, 951102, 951336, 951374, 951380, 951404, 951424, 951425,
951435, 951503, 951637, 951675, 951681, 951726, 951744, 951745, 951746, 951872, 951916, 951925, 952009, 952082, 952086, 952099, 952131, 952189, 952190, 952293, 952301, 952326, 952352, 952354, 952385,
952450, 952507, 952511, 952512, 952513, 952590, 952629, 952635, 952638
